Hydrogen sulfide biosynthesis in Catalinimonas alkaloidigena

Class: Sulfur metabolism. Proteins placed by automatic annotation (unreviewed entries).

Sub-pathway: sulfite from sulfate
Step 2 of 3: adenylyl-sulfate kinase (EC 2.7.1.25). Genes: cysC (SAMN05421823_10732, A0A1G9LGL8)
  adenosine 5'-phosphosulfate + ATP = 3'-phosphoadenylyl sulfate + ADP + H(+) [RHEA:24152]
